Organism: Mucuna pruriens. Proteins placed by automatic annotation (unreviewed entries).

Sub-pathway: prephenate from chorismate
Step 1 of 1: chorismate mutase (EC 5.4.99.5). Genes: CM1 (CR513_56744, A0A371EF99), CM2 (CR513_52533, A0A371EQX9), CM2 (CR513_33657, A0A371G3N4), CM1 (CR513_27859, A0A371GIA5)
  chorismate = prephenate [RHEA:13897]

Pathway: prephenate biosynthesis (metabolic intermediate biosynthesis) in Mucuna pruriens.
